Organism: Punica granatum
Source: MapMan bin assignment (PLAZA 5.0)

Methylated binding component SUVH1/3 (3):
PGR044G0709, PGR042G0078, PGR031G0254

Chaperone component DNAJ1/2 (4):
PGR031G2932 PGR042G1171 PGR102G2731 PGR042G0012

MapMan bin: Chromatin organisation > DNA methylation > RNA-directed DNA methylation (RdDM) pathway > downstream SUVH-DNAJ methylation reader complex
Identifier: 12.5.1.16
Parent bin: Chromatin organisation > DNA methylation > RNA-directed DNA methylation (RdDM) pathway
Child terms with annotated genes: Chromatin organisation > DNA methylation > RNA-directed DNA methylation (RdDM) pathway > downstream SUVH-DNAJ methylation reader complex > methylated DNA binding component SUVH1/3 (3); Chromatin organisation > DNA methylation > RNA-directed DNA methylation (RdDM) pathway > downstream SUVH-DNAJ methylation reader complex > chaperone component DNAJ1/2 (4)
